ATP-dependent chromatin remodeling - Pyxicephalus adspersus (African bullfrog)
KEGG pathway pads03082
Organism: Pyxicephalus adspersus (African bullfrog) (Eukaryotes > Animals > Amphibians > Anura)
Genes are placed on KEGG's reference pathway by orthology. The organism may not use every step.
Only part of this genome's gene assignments is listed here.
Class: Genetic Information Processing > Chromosome

Genes
POLE3 (140343679): DNA polymerase epsilon subunit 3 [K02326; EC 2.7.7.7]
RUVBL1 (140337043): RuvB-like protein 1 [K04499; EC 5.6.2.4]
UCHL5 (140336808): ubiquitin carboxyl-terminal hydrolase L5 [K05610; EC 3.4.19.12]
ACTG1 (140325586): actin beta/gamma 1 [K05692]
140335847: actin beta/gamma 1 [K05692]
HDAC2 (140328884): histone deacetylase 1/2 [K06067; EC 3.5.1.98]
HDAC1 (140335529): histone deacetylase 1/2 [K06067; EC 3.5.1.98]
TRRAP (140336017): transformation/transcription domain-associated protein [K08874]
YY1 (140342738): transcription factor YY [K09201]
RBBP4 (140335449): histone-binding protein RBBP4 [K10752]
KAT5 (140337595): histone acetyltransferase HTATIP [K11304; EC 2.3.1.48]
BRD8 (140323744): bromodomain-containing protein 8 [K11321]
EPC2 (140335494): enhancer of polycomb-like protein [K11322]
DMAP1 (140336289): DNA methyltransferase 1-associated protein 1 [K11324]
MBD2 (140334244): methyl-CpG-binding domain protein 2 [K11590]
SMARCA4 (140322920): SWI/SNF-related matrix-associated actin-dependent regulator of chromatin subfamily A member 2/4 [K11647; EC 5.6.2.-]
SMARCA2 (140326015): SWI/SNF-related matrix-associated actin-dependent regulator of chromatin subfamily A member 2/4 [K11647; EC 5.6.2.-]
SMARCB1 (140333734): SWI/SNF-related matrix-associated actin-dependent regulator of chromatin subfamily B member 1 [K11648]
SMARCC2 (140328895): SWI/SNF-related matrix-associated actin-dependent regulator of chromatin subfamily C [K11649]
SMARCC1 (140331785): SWI/SNF-related matrix-associated actin-dependent regulator of chromatin subfamily C [K11649]
SMARCD1 (140325373): SWI/SNF-related matrix-associated actin-dependent regulator of chromatin subfamily D [K11650]
SMARCD3 (140331832): SWI/SNF-related matrix-associated actin-dependent regulator of chromatin subfamily D [K11650]
SMARCD2 (140333130): SWI/SNF-related matrix-associated actin-dependent regulator of chromatin subfamily D [K11650]
ACTL6B (140322680): actin-like protein 6B [K11652]
ARID1B (140329228): AT-rich interactive domain-containing protein 1 [K11653]
ARID1A (140337652): AT-rich interactive domain-containing protein 1 [K11653]
SMARCA5 (140326881): SWI/SNF-related matrix-associated actin-dependent regulator of chromatin subfamily A member 5 [K11654; EC 5.6.2.-]
BAZ1A (140342721): bromodomain adjacent to zinc finger domain protein 1A [K11655]
RSF1 (140323903): remodeling and spacing factor 1 [K11657]
BAZ1B (140342648): bromodomain adjacent to zinc finger domain protein 1B [K11658]
RBBP7 (140334415): histone-binding protein RBBP7 [K11659]
SRCAP (140334774): helicase SRCAP/SWR1 [K11661; EC 5.6.2.-]
ACTR6 (140323760): actin-related protein 6 [K11662]
ZNHIT1 (140322697): zinc finger HIT domain-containing protein 1 [K11663]
INO80 (140342550): chromatin-remodeling ATPase INO80 [K11665; EC 5.6.2.-]
INO80D (140335782): INO80 complex subunit D [K11668]
NFRKB (140341093): nuclear factor related to kappa-B-binding protein [K11671]
ACTR8 (140337276): actin-related protein 8 [K11673]
MCRS1 (140329076): microspherule protein 1 [K11674]
SMARCA1 (140343871): SWI/SNF-related matrix-associated actin-dependent regulator of chromatin subfamily A member 1 [K11727; EC 5.6.2.-]
PBRM1 (140337487): protein polybromo-1 [K11757]
ARID2 (140323968): AT-rich interactive domain-containing protein 2 [K11765]
DPF2 (140337649): zinc finger protein ubi-d4 [K13196]
BAZ2A (140328583): bromodomain adjacent to zinc finger domain protein 2A [K15224]
SS18 (140330827): protein SSXT [K15623]
SS18L1 (140333065): protein SSXT [K15623]
BRD9 (140331214): bromodomain-containing protein 9 [K22184]
PHF10 (140329208): BRG1-associated factor 45A [K22197]
DPF3 (140341840): zinc finger protein neuro-d4/cer-d4 [K22198]
DPF1 (140343020): zinc finger protein neuro-d4/cer-d4 [K22198]
GATAD2A (140326214): transcriptional repressor p66 [K23194]
GATAD2B (140341652): transcriptional repressor p66 [K23194]
BICRA (140343448): BRD4-interacting chromatin-remodeling complex-associated protein [K25612]
CECR2 (140323174): cat eye syndrome critical region protein 2 [K25830]
